Pathway: Terpenoid backbone biosynthesis - Marivirga tractuosa
KEGG pathway mtt00900
Organism: Marivirga tractuosa (Prokaryotes > Bacteria > Bacteroidota > Marivirga)
Projected from a reference pathway through KEGG orthologs, so not all of it need apply to this organism.
Class: Metabolism > Metabolism of terpenoids and polyketides

[C5 isoprenoid biosynthesis, non-mevalonate pathway (module M00096, partly present)]
1. D-Glyceraldehyde 3-phosphate + Pyruvate <=> 1-Deoxy-D-xylulose 5-phosphate. Pyruvate + D-Glyceraldehyde 3-phosphate <=> 1-Deoxy-D-xylulose 5-phosphate + CO2 (R05636, EC 2.2.1.7). Catalysed by 1-deoxy-D-xylulose-5-phosphate synthase: Ftrac_1461.
2. 1-Deoxy-D-xylulose 5-phosphate => 2-C-Methyl-D-erythritol 4-phosphate. 2-C-Methyl-D-erythritol 4-phosphate + NADP+ <=> 1-Deoxy-D-xylulose 5-phosphate + NADPH + H+ (R05688, EC 1.1.1.267). Catalysed by 1-deoxy-D-xylulose-5-phosphate reductoisomerase: Ftrac_2872.
3. 2-C-Methyl-D-erythritol 4-phosphate => 4-(Cytidine 5'-diphospho)-2-C-methyl-D-erythritol. 2-C-Methyl-D-erythritol 4-phosphate + CTP <=> 4-(Cytidine 5'-diphospho)-2-C-methyl-D-erythritol + Diphosphate (R05633, EC 2.7.7.60). Catalysed by 2-C-methyl-D-erythritol 4-phosphate cytidylyltransferase: Ftrac_2852.
4. 4-(Cytidine 5'-diphospho)-2-C-methyl-D-erythritol => 2-Phospho-4-(cytidine 5'-diphospho)-2-C-methyl-D-erythritol. 4-(Cytidine 5'-diphospho)-2-C-methyl-D-erythritol + ATP <=> 2-Phospho-4-(cytidine 5'-diphospho)-2-C-methyl-D-erythritol + ADP (R05634, EC 2.7.1.148). Catalysed by 4-diphosphocytidyl-2-C-methyl-D-erythritol kinase: Ftrac_0316.
5. 2-Phospho-4-(cytidine 5'-diphospho)-2-C-methyl-D-erythritol => 2-C-Methyl-D-erythritol 2,4-cyclodiphosphate. 2-Phospho-4-(cytidine 5'-diphospho)-2-C-methyl-D-erythritol <=> 2-C-Methyl-D-erythritol 2,4-cyclodiphosphate + CMP (R05637, EC 4.6.1.12). Catalysed by 2-C-methyl-D-erythritol 2,4-cyclodiphosphate synthase: Ftrac_2817.
6. 2-C-Methyl-D-erythritol 2,4-cyclodiphosphate => 1-Hydroxy-2-methyl-2-butenyl 4-diphosphate. 2-C-Methyl-D-erythritol 2,4-cyclodiphosphate + 2 Reduced ferredoxin <=> 1-Hydroxy-2-methyl-2-butenyl 4-diphosphate + H2O + 2 Oxidized ferredoxin (R08689, EC 1.17.7.1). Catalysed by (E)-4-hydroxy-3-methylbut-2-enyl-diphosphate synthase: Ftrac_0021. Alternatively: 1-Hydroxy-2-methyl-2-butenyl 4-diphosphate + H2O + Oxidized flavodoxin <=> 2-C-Methyl-D-erythritol 2,4-cyclodiphosphate + Reduced flavodoxin (R10859, EC 1.17.7.3). Catalysed by (E)-4-hydroxy-3-methylbut-2-enyl-diphosphate synthase: Ftrac_0021.
7. 1-Hydroxy-2-methyl-2-butenyl 4-diphosphate => Isopentenyl diphosphate. 1-Hydroxy-2-methyl-2-butenyl 4-diphosphate + 2 Reduced ferredoxin + 2 H+ <=> Isopentenyl diphosphate + 2 Oxidized ferredoxin + H2O (R05884, EC 1.17.7.4). Catalysed by 4-hydroxy-3-methylbut-2-en-1-yl diphosphate reductase: Ftrac_1555, Ftrac_1470.
8. Isopentenyl diphosphate <=> Dimethylallyl diphosphate. Reaction R01123. No gene is listed for this step.

[C10-C20 isoprenoid biosynthesis, bacteria (module M00364, partly present)]
1. Dimethylallyl diphosphate + Isopentenyl diphosphate => Geranyl diphosphate. Dimethylallyl diphosphate + Isopentenyl diphosphate <=> Diphosphate + Geranyl diphosphate (R01658, EC 2.5.1.1). Catalysed by geranylgeranyl diphosphate synthase, type II: Ftrac_1505.
2. Geranyl diphosphate + Isopentenyl diphosphate => trans,trans-Farnesyl diphosphate. Geranyl diphosphate + Isopentenyl diphosphate <=> Diphosphate + trans,trans-Farnesyl diphosphate (R02003, EC 2.5.1.10). Catalysed by geranylgeranyl diphosphate synthase, type II: Ftrac_1505.
3. trans,trans-Farnesyl diphosphate + Isopentenyl diphosphate => Geranylgeranyl diphosphate. trans,trans-Farnesyl diphosphate + Isopentenyl diphosphate <=> Diphosphate + Geranylgeranyl diphosphate (R02061, EC 2.5.1.29). Catalysed by geranylgeranyl diphosphate synthase, type II: Ftrac_1505.

[Further reactions]
Acetyl-CoA <=> Acetoacetyl-CoA. 2 Acetyl-CoA <=> CoA + Acetoacetyl-CoA (R00238, EC 2.3.1.9). Catalysed by acetyl-CoA C-acetyltransferase: Ftrac_1202, Ftrac_2310.
(S)-3-Hydroxy-3-methylglutaryl-CoA => (R)-Mevalonate. (R)-Mevalonate + CoA + 2 NADP+ <=> (S)-3-Hydroxy-3-methylglutaryl-CoA + 2 NADPH + 2 H+ (R02082, EC 1.1.1.34). Catalysed by hydroxymethylglutaryl-CoA reductase (NADPH): Ftrac_1626.
1-Hydroxy-2-methyl-2-butenyl 4-diphosphate => Dimethylallyl diphosphate. Dimethylallyl diphosphate + 2 Oxidized ferredoxin + H2O <=> 1-Hydroxy-2-methyl-2-butenyl 4-diphosphate + 2 Reduced ferredoxin + 2 H+ (R08210, EC 1.17.7.4). Catalysed by 4-hydroxy-3-methylbut-2-en-1-yl diphosphate reductase: Ftrac_1555, Ftrac_1470.
trans,trans-Farnesyl diphosphate => di-trans,poly-cis-Undecaprenyl diphosphate. trans,trans-Farnesyl diphosphate + 8 Isopentenyl diphosphate <=> di-trans,poly-cis-Undecaprenyl diphosphate + 8 Diphosphate (R06447, EC 2.5.1.31). Catalysed by undecaprenyl diphosphate synthase: Ftrac_1775.
trans,trans-Farnesyl diphosphate => all-trans-Octaprenyl diphosphate. trans,trans-Farnesyl diphosphate + 5 Isopentenyl diphosphate <=> all-trans-Octaprenyl diphosphate + 5 Diphosphate (R09248, EC 2.5.1.90). Catalysed by octaprenyl-diphosphate synthase: Ftrac_0985.
S-Farnesyl protein => Protein C-terminal S-farnesyl-L-cysteine. S-Farnesyl protein + H2O <=> Protein C-terminal S-farnesyl-L-cysteine + Peptide (R09845, EC 3.4.24.84). Catalysed by STE24 endopeptidase: Ftrac_3155.
